Inositol phosphate metabolism - Trichogramma pretiosum
KEGG pathway tpre00562
Organism: Trichogramma pretiosum (Eukaryotes > Animals > Insects > Hymenoptera)
Genes are placed on KEGG's reference pathway by orthology. The organism may not use every step.
Class: Metabolism > Carbohydrate metabolism

Inositol phosphate metabolism, PI=> PIP2 => Ins(1,4,5)P3 => Ins(1,3,4,5)P4 (module M00130, complete in this genome):
1) 1-Phosphatidyl-D-myo-inositol => 1-Phosphatidyl-1D-myo-inositol 4-phosphate. ATP + 1-Phosphatidyl-D-myo-inositol <=> ADP + 1-Phosphatidyl-1D-myo-inositol 4-phosphate (R03361, EC 2.7.1.67). Catalysed by phosphatidylinositol 4-kinase A: Pi4KIIIalpha (106658209); phosphatidylinositol 4-kinase type 2: Pi4KIIalpha (106651567); phosphatidylinositol 4-kinase B: fwd (106656326).
2) 1-Phosphatidyl-1D-myo-inositol 4-phosphate => 1-Phosphatidyl-D-myo-inositol 4,5-bisphosphate. ATP + 1-Phosphatidyl-1D-myo-inositol 4-phosphate <=> ADP + 1-Phosphatidyl-D-myo-inositol 4,5-bisphosphate (R03469, EC 2.7.1.68). Catalysed by 1-phosphatidylinositol-4-phosphate 5-kinase: PIP5K59B (106659028).
3) 1-Phosphatidyl-D-myo-inositol 4,5-bisphosphate => D-myo-Inositol 1,4,5-trisphosphate. 1-Phosphatidyl-D-myo-inositol 4,5-bisphosphate + H2O <=> D-myo-Inositol 1,4,5-trisphosphate + 1,2-Diacyl-sn-glycerol (R03435, EC 3.1.4.11). Catalysed by phosphatidylinositol phospholipase C, gamma-1: sl (106659590); phosphatidylinositol phospholipase C, beta: 106654075, 106654319, 106655917; phosphatidylinositol phospholipase C, epsilon: 106653891.
4) D-myo-Inositol 1,4,5-trisphosphate => 1D-myo-Inositol 1,3,4,5-tetrakisphosphate. ATP + D-myo-Inositol 1,4,5-trisphosphate <=> ADP + 1D-myo-Inositol 1,3,4,5-tetrakisphosphate (R03433, EC 2.7.1.127). Catalysed by 1D-myo-inositol-triphosphate 3-kinase: IP3K2 (106654338), IP3K1 (106655697).

Inositol phosphate metabolism, Ins(1,3,4)P3 => phytate (module M00132, complete in this genome):
1) 1D-myo-Inositol 1,3,4-trisphosphate => 1D-myo-Inositol 1,3,4,6-tetrakisphosphate. ATP + 1D-myo-Inositol 1,3,4-trisphosphate <=> ADP + 1D-myo-Inositol 1,3,4,6-tetrakisphosphate (R03429, EC 2.7.1.159). Catalysed by inositol-1,3,4-trisphosphate 5/6-kinase / inositol-tetrakisphosphate 1-kinase: 106658451.
2) 1D-myo-Inositol 1,3,4,6-tetrakisphosphate => 1D-myo-Inositol 1,3,4,5,6-pentakisphosphate. ATP + 1D-myo-Inositol 1,3,4,6-tetrakisphosphate <=> ADP + 1D-myo-Inositol 1,3,4,5,6-pentakisphosphate (R03478, EC 2.7.1.140). Catalysed by inositol-polyphosphate multikinase: Ipk2 (106659782).
3) 1D-myo-Inositol 1,3,4,5,6-pentakisphosphate => Phytic acid. Phytic acid + ADP <=> 1D-myo-Inositol 1,3,4,5,6-pentakisphosphate + ATP (R05202, EC 2.7.1.158). Catalysed by inositol-pentakisphosphate 2-kinase: Ipk1 (106649744).

Inositol phosphate metabolism, Ins(1,3,4,5)P4 => Ins(1,3,4)P3 => myo-inositol (module M00131, partly present):
1) 1D-myo-Inositol 1,3,4,5-tetrakisphosphate => 1D-myo-Inositol 1,3,4-trisphosphate. 1D-myo-Inositol 1,3,4,5-tetrakisphosphate + H2O <=> 1D-myo-Inositol 1,3,4-trisphosphate + Orthophosphate (R03430, EC 3.1.3.56). Catalysed by inositol polyphosphate 5-phosphatase INPP5A: 5PtaseI (106655212); inositol polyphosphate 5-phosphatase INPP5J/K: 106649769.
2) 1D-myo-Inositol 1,3,4-trisphosphate => D-myo-Inositol 3,4-bisphosphate. 1D-myo-Inositol 1,3,4-trisphosphate + H2O <=> D-myo-Inositol 3,4-bisphosphate + Orthophosphate (R03427, EC 3.1.3.57). Catalysed by inositol polyphosphate 1-phosphatase: Ipp (106654473).
3) D-myo-Inositol 3,4-bisphosphate => 1D-myo-Inositol 3-phosphate. Reaction R04372. No gene is listed for this step.
4) 1D-myo-Inositol 3-phosphate => myo-Inositol. 1D-myo-Inositol 3-phosphate + H2O <=> myo-Inositol + Orthophosphate (R01187, EC 3.1.3.25). Catalysed by myo-inositol-1(or 4)-monophosphatase: 106659140.

Further reactions:
  1-Phosphatidyl-D-myo-inositol => Inositol 1-phosphate. 1-Phosphatidyl-D-myo-inositol + H2O <=> Inositol 1-phosphate + 1,2-Diacyl-sn-glycerol (R03332, EC 3.1.4.11). Catalysed by phosphatidylinositol phospholipase C, gamma-1: sl; phosphatidylinositol phospholipase C, beta: 106654075, 106654319, 106655917; phosphatidylinositol phospholipase C, epsilon: 106653891.
  Inositol 1-phosphate => myo-Inositol. Inositol 1-phosphate + H2O <=> myo-Inositol + Orthophosphate (R01185, EC 3.1.3.25). Catalysed by myo-inositol-1(or 4)-monophosphatase: 106659140.
  3-Oxopropanoate => Acetyl-CoA. 3-Oxopropanoate + CoA + NAD+ <=> Acetyl-CoA + CO2 + NADH + H+ (R00705, EC 1.2.1.18, 1.2.1.27). Catalysed by malonate-semialdehyde dehydrogenase (acetylating) / methylmalonate-semialdehyde dehydrogenase: 106659519.
  3-Oxopropanoate => Acetyl-CoA. 3-Oxopropanoate + CoA + NADP+ <=> Acetyl-CoA + CO2 + NADPH + H+ (R00706, EC 1.2.1.18). Catalysed by malonate-semialdehyde dehydrogenase (acetylating) / methylmalonate-semialdehyde dehydrogenase: 106659519.
  Glycerone phosphate => D-Glyceraldehyde 3-phosphate. D-Glyceraldehyde 3-phosphate <=> Glycerone phosphate (R01015, EC 5.3.1.1). Catalysed by triosephosphate isomerase (TIM): Tpi (106652889).
  myo-Inositol => D-Glucuronate. myo-Inositol + Oxygen <=> D-Glucuronate + H2O (R01184, EC 1.13.99.1). Catalysed by inositol oxygenase: Miox (106659805).
  myo-Inositol => 1-Phosphatidyl-D-myo-inositol. CDP-diacylglycerol + myo-Inositol <=> CMP + 1-Phosphatidyl-D-myo-inositol (R01802, EC 2.7.8.11). Catalysed by CDP-diacylglycerol--inositol 3-phosphatidyltransferase: Pis (106650913).
  1-Phosphatidyl-D-myo-inositol => 1-Phosphatidyl-1D-myo-inositol 3-phosphate. ATP + 1-Phosphatidyl-D-myo-inositol <=> ADP + 1-Phosphatidyl-1D-myo-inositol 3-phosphate (R03362, EC 2.7.1.137, 2.7.1.154). Catalysed by phosphatidylinositol 3-kinase: Pi3K59F (106654946); phosphatidylinositol-4-phosphate 3-kinase: Pi3K68D (106659349).
  1-Phosphatidyl-1D-myo-inositol 3-phosphate => 1-Phosphatidyl-D-myo-inositol. 1-Phosphatidyl-1D-myo-inositol 3-phosphate + H2O <=> 1-Phosphatidyl-D-myo-inositol + Orthophosphate (R03363, EC 3.1.3.67). Catalysed by phosphatidylinositol-3,4,5-trisphosphate 3-phosphatase and dual-specificity protein phosphatase PTEN: Pten (106650074).
  Phosphatidylinositol-3,4,5-trisphosphate => 1-Phosphatidyl-D-myo-inositol 4,5-bisphosphate. Phosphatidylinositol-3,4,5-trisphosphate + H2O <=> 1-Phosphatidyl-D-myo-inositol 4,5-bisphosphate + Orthophosphate (R04513, EC 3.1.3.67). Catalysed by phosphatidylinositol-3,4,5-trisphosphate 3-phosphatase and dual-specificity protein phosphatase PTEN: Pten.
  1-Phosphatidyl-D-myo-inositol 4,5-bisphosphate => 1-Phosphatidyl-1D-myo-inositol 4-phosphate. 1-Phosphatidyl-D-myo-inositol 4,5-bisphosphate + H2O <=> 1-Phosphatidyl-1D-myo-inositol 4-phosphate + Orthophosphate (R04404, EC 3.1.3.36). Catalysed by inositol polyphosphate 5-phosphatase INPP5B/F: Ocrl (106654934); inositol polyphosphate 5-phosphatase INPP5E: INPP5E (106653305); synaptojanin: Synj (106650724).
  1-Phosphatidyl-1D-myo-inositol 4-phosphate => 1-Phosphatidyl-1D-myo-inositol 3,4-bisphosphate. ATP + 1-Phosphatidyl-1D-myo-inositol 4-phosphate <=> ADP + 1-Phosphatidyl-1D-myo-inositol 3,4-bisphosphate (R05795, EC 2.7.1.154). Catalysed by phosphatidylinositol-4-phosphate 3-kinase: Pi3K68D.
  1-Phosphatidyl-1D-myo-inositol 3-phosphate => 1-Phosphatidyl-1D-myo-inositol 3,5-bisphosphate. ATP + 1-Phosphatidyl-1D-myo-inositol 3-phosphate <=> ADP + 1-Phosphatidyl-1D-myo-inositol 3,5-bisphosphate (R05802, EC 2.7.1.150). Catalysed by 1-phosphatidylinositol-3-phosphate 5-kinase: fab1 (106652806).
  1-Phosphatidyl-1D-myo-inositol 3,5-bisphosphate => 1-Phosphatidyl-1D-myo-inositol 5-phosphate. 1-Phosphatidyl-1D-myo-inositol 3,5-bisphosphate + H2O <=> 1-Phosphatidyl-1D-myo-inositol 5-phosphate + Orthophosphate (R10928, EC 3.1.3.95). Catalysed by myotubularin-related protein 1/2: mtm (106655585); myotubularin-related protein 3/4: 106654902; myotubularin-related protein 6/7/8: Mtmr6 (106657695); myotubularin-related protein 14: EDTP (106657851).
  1-Phosphatidyl-1D-myo-inositol 5-phosphate => 1-Phosphatidyl-D-myo-inositol 4,5-bisphosphate. ATP + 1-Phosphatidyl-1D-myo-inositol 5-phosphate <=> ADP + 1-Phosphatidyl-D-myo-inositol 4,5-bisphosphate (R05803, EC 2.7.1.149). Catalysed by 1-phosphatidylinositol-5-phosphate 4-kinase: PIP4K (106648276).
  1-Phosphatidyl-D-myo-inositol 4,5-bisphosphate => Phosphatidylinositol-3,4,5-trisphosphate. ATP + 1-Phosphatidyl-D-myo-inositol 4,5-bisphosphate <=> ADP + Phosphatidylinositol-3,4,5-trisphosphate (R04545, EC 2.7.1.153). Catalysed by phosphatidylinositol-4,5-bisphosphate 3-kinase catalytic subunit alpha/beta/delta: Pi3K92E (106653702).
  Phosphatidylinositol-3,4,5-trisphosphate => 1-Phosphatidyl-1D-myo-inositol 3,4-bisphosphate. Phosphatidylinositol-3,4,5-trisphosphate + H2O <=> 1-Phosphatidyl-1D-myo-inositol 3,4-bisphosphate + Orthophosphate (R09827, EC 3.1.3.36). Catalysed by inositol polyphosphate 5-phosphatase INPP5B/F: Ocrl; inositol polyphosphate 5-phosphatase INPP5E: INPP5E; synaptojanin: Synj.
  1-Phosphatidyl-1D-myo-inositol 3,5-bisphosphate => 1-Phosphatidyl-1D-myo-inositol 3-phosphate. 1-Phosphatidyl-1D-myo-inositol 3,5-bisphosphate + H2O <=> 1-Phosphatidyl-1D-myo-inositol 3-phosphate + Orthophosphate (R12124, EC 3.1.3.-). Catalysed by phosphatidylinositol 3,5-bisphosphate 5-phosphatase: FIG4 (106656922).
  1-Phosphatidyl-1D-myo-inositol 4-phosphate => 1-Phosphatidyl-D-myo-inositol. 1-Phosphatidyl-1D-myo-inositol 4-phosphate + H2O <=> 1-Phosphatidyl-D-myo-inositol + Orthophosphate (R11680, EC 3.1.3.-). Catalysed by phosphatidylinositol 4-phosphatase: Sac1 (106657027); phosphatidylinositol 4-phosphatase: sp3 (106659136).
  D-myo-Inositol 1,4,5-trisphosphate => 1D-myo-Inositol 1,4-bisphosphate. D-myo-Inositol 1,4,5-trisphosphate + H2O <=> 1D-myo-Inositol 1,4-bisphosphate + Orthophosphate (R03394, EC 3.1.3.56). Catalysed by inositol polyphosphate 5-phosphatase INPP5A: 5PtaseI; inositol polyphosphate 5-phosphatase INPP5J/K: 106649769.
  1D-myo-Inositol 1,4-bisphosphate => myo-Inositol 4-phosphate. 1D-myo-Inositol 1,4-bisphosphate + H2O <=> myo-Inositol 4-phosphate + Orthophosphate (R03393, EC 3.1.3.57). Catalysed by inositol polyphosphate 1-phosphatase: Ipp.
  myo-Inositol 4-phosphate => myo-Inositol. myo-Inositol 4-phosphate + H2O <=> myo-Inositol + Orthophosphate (R01186, EC 3.1.3.25). Catalysed by myo-inositol-1(or 4)-monophosphatase: 106659140.
  D-myo-Inositol 1,4,5-trisphosphate => 1D-myo-Inositol 1,4,5,6-tetrakisphosphate. ATP + D-myo-Inositol 1,4,5-trisphosphate <=> ADP + 1D-myo-Inositol 1,4,5,6-tetrakisphosphate (R05800, EC 2.7.1.151). Catalysed by inositol-polyphosphate multikinase: Ipk2.
  1D-myo-Inositol 1,4,5,6-tetrakisphosphate => 1D-myo-Inositol 1,3,4,5,6-pentakisphosphate. ATP + 1D-myo-Inositol 1,4,5,6-tetrakisphosphate <=> ADP + 1D-myo-Inositol 1,3,4,5,6-pentakisphosphate (R05801, EC 2.7.1.151). Catalysed by inositol-polyphosphate multikinase: Ipk2.
  1D-myo-Inositol 1,3,4,5-tetrakisphosphate => D-myo-Inositol 1,4,5-trisphosphate. 1D-myo-Inositol 1,3,4,5-tetrakisphosphate + H2O <=> D-myo-Inositol 1,4,5-trisphosphate + Orthophosphate (R03434, EC 3.1.3.62). Catalysed by multiple inositol-polyphosphate phosphatase / 2,3-bisphosphoglycerate 3-phosphatase: 106657787, 106657786, 106657876, 106657927, 106651102.
  1D-myo-Inositol 1,3,4-trisphosphate => 1D-myo-Inositol 1,3,4,5-tetrakisphosphate. ATP + 1D-myo-Inositol 1,3,4-trisphosphate <=> ADP + 1D-myo-Inositol 1,3,4,5-tetrakisphosphate (R03428, EC 2.7.1.159). Catalysed by inositol-1,3,4-trisphosphate 5/6-kinase / inositol-tetrakisphosphate 1-kinase: 106658451.
  1D-myo-Inositol 3,4,5,6-tetrakisphosphate <=> 1D-myo-Inositol 1,3,4,5,6-pentakisphosphate. ATP + 1D-myo-Inositol 3,4,5,6-tetrakisphosphate <=> ADP + 1D-myo-Inositol 1,3,4,5,6-pentakisphosphate (R03479, EC 2.7.1.134). Catalysed by inositol-1,3,4-trisphosphate 5/6-kinase / inositol-tetrakisphosphate 1-kinase: 106658451.
  D-Glucose 6-phosphate <=> 1D-myo-Inositol 3-phosphate (R07324, EC 5.5.1.4). Catalysed by myo-inositol-1-phosphate synthase: Inos (106659534).

Modules complete in this genome:
  Inositol phosphate metabolism, PI=> PIP2 => Ins(1,4,5)P3 => Ins(1,3,4,5)P4 (M00130)
  Inositol phosphate metabolism, Ins(1,3,4)P3 => phytate (M00132)
